Pathway: Arginine and proline metabolism - Athene cunicularia (burrowing owl)
KEGG pathway acun00330
Organism: Athene cunicularia (burrowing owl) (Eukaryotes > Animals > Birds > Strigiformes)
Genes are placed on KEGG's reference pathway by orthology. The organism may not use every step.
Class: Metabolism > Amino acid metabolism

Proline metabolism (module M00972, complete in this genome):
Step 1: L-Ornithine <=> L-Glutamate 5-semialdehyde. L-Ornithine + 2-Oxoglutarate <=> L-Glutamate 5-semialdehyde + L-Glutamate (R00667, EC 2.6.1.13). Catalysed by ornithine--oxo-acid transaminase: OAT (113481562).
Step 2: L-Glutamate 5-semialdehyde <=> (S)-1-Pyrroline-5-carboxylate. L-Glutamate 5-semialdehyde <=> (S)-1-Pyrroline-5-carboxylate + H2O (R03314). Non-enzymatic.
Step 3: (S)-1-Pyrroline-5-carboxylate <=> L-Proline. L-Proline + NAD+ <=> (S)-1-Pyrroline-5-carboxylate + NADH + H+ (R01248, EC 1.5.1.2). Catalysed by pyrroline-5-carboxylate reductase: PYCR1 (113486771), PYCR3 (113476200). Alternatively: L-Proline + NADP+ <=> (S)-1-Pyrroline-5-carboxylate + NADPH + H+ (R01251, EC 1.5.1.2). Catalysed by pyrroline-5-carboxylate reductase: PYCR1, PYCR3.
Step 4: L-Proline => (S)-1-Pyrroline-5-carboxylate. L-Proline + Quinone <=> (S)-1-Pyrroline-5-carboxylate + Hydroquinone (R01253, EC 1.5.5.2). Catalysed by proline dehydrogenase: 113486028.

Creatine pathway (module M00047, complete in this genome):
Step 1: L-Arginine <=> Guanidinoacetate. L-Arginine + Glycine <=> L-Ornithine + Guanidinoacetate (R00565, EC 2.1.4.1). Catalysed by glycine amidinotransferase: GATM (113484026).
Step 2: Guanidinoacetate => Creatine. S-Adenosyl-L-methionine + Guanidinoacetate <=> S-Adenosyl-L-homocysteine + Creatine (R01883, EC 2.1.1.2). Catalysed by guanidinoacetate N-methyltransferase: GAMT (113489307).
Step 3: Creatine => Phosphocreatine. ATP + Creatine <=> ADP + Phosphocreatine (R01881, EC 2.7.3.2). Catalysed by creatine kinase: CKMT2 (113490332), CKB (113480289), 113483792.
Step 4: Phosphocreatine => Creatinine. Phosphocreatine <=> Creatinine + Orthophosphate (R07420). Non-enzymatic.

Proline biosynthesis, glutamate => proline (module M00015, complete in this genome):
Step 1: L-Glutamate => L-Glutamyl 5-phosphate. ATP + L-Glutamate <=> ADP + L-Glutamyl 5-phosphate (R00239, EC 2.7.2.11). Catalysed by delta-1-pyrroline-5-carboxylate synthetase: ALDH18A1 (113481799).
Step 2: L-Glutamyl 5-phosphate => L-Glutamate 5-semialdehyde. L-Glutamate 5-semialdehyde + Orthophosphate + NADP+ <=> L-Glutamyl 5-phosphate + NADPH + H+ (R03313, EC 1.2.1.41). Catalysed by delta-1-pyrroline-5-carboxylate synthetase: ALDH18A1.
Step 3: L-Glutamate 5-semialdehyde <=> (S)-1-Pyrroline-5-carboxylate. L-Glutamate 5-semialdehyde <=> (S)-1-Pyrroline-5-carboxylate + H2O (R03314). Non-enzymatic.
Step 4: (S)-1-Pyrroline-5-carboxylate <=> L-Proline. Reaction R01251 (PYCR1, PYCR3), as in step 3 of module M00972.

Polyamine biosynthesis, arginine => ornithine => putrescine (module M00134, complete in this genome):
Step 1: L-Arginine => L-Ornithine. L-Arginine + H2O <=> L-Ornithine + Urea (R00551, EC 3.5.3.1). Catalysed by arginase: ARG2 (113480496).
Step 2: L-Ornithine => Putrescine. L-Ornithine <=> Putrescine + CO2 (R00670, EC 4.1.1.17). Catalysed by ornithine decarboxylase: ODC1 (113478425).

GABA biosynthesis, eukaryotes, putrescine => GABA (module M00135, complete in this genome):
Step 1: Putrescine => N-Acetylputrescine. Reaction R01156. No gene is listed for this step.
Step 2: N-Acetylputrescine => N4-Acetylaminobutanal. N-Acetylputrescine + H2O + Oxygen <=> N4-Acetylaminobutanal + Ammonia + Hydrogen peroxide (R04025, EC 1.4.3.4). Catalysed by monoamine oxidase: 113483307, 113478867.
Step 3: N4-Acetylaminobutanal => 4-Acetamidobutanoate. N4-Acetylaminobutanal + NAD+ + H2O <=> 4-Acetamidobutanoate + NADH + H+ (R05050, EC 1.2.1.3). Catalysed by aldehyde dehydrogenase (NAD+): ALDH3A2 (113487211), ALDH2 (113486000); aldehyde dehydrogenase family 9 member A1: ALDH9A1 (113482682); aldehyde dehydrogenase family 7 member A1: ALDH7A1 (113489748).
Step 4: 4-Acetamidobutanoate => 4-Aminobutanoate. Reaction R01987. No gene is listed for this step.

Polyamine biosynthesis, arginine => agmatine => putrescine => spermidine (module M00133, partly present):
Step 1: L-Arginine => Agmatine. L-Arginine <=> Agmatine + CO2 (R00566, EC 4.1.1.19). Catalysed by arginine decarboxylase: AZIN2 (113488237).
Step 2: Agmatine => Putrescine. Reaction R01157. No gene is listed for this step.
Step 3: New starting compound: S-Adenosyl-L-methionine => S-Adenosylmethioninamine. S-Adenosyl-L-methionine + H+ <=> S-Adenosylmethioninamine + CO2 (R00178, EC 4.1.1.50). Catalysed by S-adenosylmethionine decarboxylase: AMD1 (113478060).
Step 4: S-Adenosylmethioninamine + Putrescine => Spermidine. S-Adenosylmethioninamine + Putrescine <=> 5'-Methylthioadenosine + Spermidine (R01920, EC 2.5.1.16). Catalysed by spermidine synthase: SRM (113487932).

Further reactions:
  L-Arginine => N(omega)-Hydroxyarginine. L-Arginine + Oxygen + NADPH + H+ <=> N(omega)-Hydroxyarginine + NADP+ + H2O (R00558, EC 1.14.13.39). Catalysed by nitric-oxide synthase, brain: NOS1 (113486129); nitric-oxide synthase, inducible: NOS2 (113487234).
  N(omega)-Hydroxyarginine => Nitric oxide. NADPH + 2 N(omega)-Hydroxyarginine + 2 Oxygen + H+ <=> NADP+ + 2 Nitric oxide + 2 L-Citrulline + 2 H2O (R00111, EC 1.14.13.39). Catalysed by nitric-oxide synthase, brain: NOS1; nitric-oxide synthase, inducible: NOS2.
  4-Guanidinobutanoate <=> 4-Aminobutanoate. 4-Guanidinobutanoate + H2O <=> 4-Aminobutanoate + Urea (R01990, EC 3.5.3.7). Catalysed by taurocyamine/4-guanidinobutanoate/3-guanidinopropanoate hydrolase: AGMAT (113487965).
  4-Aminobutanoate => 4-Guanidinobutanoate. L-Arginine + 4-Aminobutanoate <=> L-Ornithine + 4-Guanidinobutanoate (R01989, EC 2.1.4.1). Catalysed by glycine amidinotransferase: GATM.
  4-Aminobutanoate => Homocarnosine. Homocarnosine + H2O <=> 4-Aminobutanoate + L-Histidine (R01992, EC 3.4.13.18, 3.4.13.20). Catalysed by beta-Ala-His dipeptidase: CNDP1 (113476758); cytosolic nonspecific dipeptidase: CNDP2 (113477172).
  Putrescine => 4-Aminobutyraldehyde. Putrescine + Oxygen + H2O <=> 4-Aminobutyraldehyde + Ammonia + Hydrogen peroxide (R01151, EC 1.4.3.22). Catalysed by diamine oxidase: AOC1 (113477547).
  4-Aminobutyraldehyde => 4-Aminobutanoate. 4-Aminobutyraldehyde + NADP+ + H2O <=> 4-Aminobutanoate + NADPH + H+ (R01986, EC 1.2.1.3). Catalysed by aldehyde dehydrogenase (NAD+): ALDH3A2, ALDH2; aldehyde dehydrogenase family 9 member A1: ALDH9A1; aldehyde dehydrogenase family 7 member A1: ALDH7A1.
  4-Aminobutyraldehyde => 4-Aminobutanoate. 4-Aminobutyraldehyde + NAD+ + H2O <=> 4-Aminobutanoate + NADH + H+ (R02549, EC 1.2.1.3). Catalysed by aldehyde dehydrogenase (NAD+): ALDH3A2, ALDH2; aldehyde dehydrogenase family 9 member A1: ALDH9A1; aldehyde dehydrogenase family 7 member A1: ALDH7A1.
  Putrescine => N-Acetylputrescine. Acetyl-CoA + Putrescine <=> CoA + N-Acetylputrescine (R01154, EC 2.3.1.57). Catalysed by diamine N-acetyltransferase: SAT1 (113483189).
  S-Adenosylmethioninamine + Spermidine => Spermine. S-Adenosylmethioninamine + Spermidine <=> 5'-Methylthioadenosine + Spermine (R02869, EC 2.5.1.22). Catalysed by spermine synthase: 113478646.
  Spermine => Spermidine. Spermine + Oxygen + H2O <=> Spermidine + 3-Aminopropanal + Hydrogen peroxide (R09076, EC 1.5.3.16). Catalysed by spermine oxidase: SMOX (113479372).
  L-Proline => Hydroxyproline. L-Proline + 2-Oxoglutarate + Oxygen <=> Hydroxyproline + Succinate + CO2 (R01252, EC 1.14.11.2). Catalysed by prolyl 4-hydroxylase: P4HA3 (113480669), P4HA2 (113485206), P4HA1 (113481857).
  L-1-Pyrroline-3-hydroxy-5-carboxylate => Hydroxyproline. Hydroxyproline + NAD+ <=> L-1-Pyrroline-3-hydroxy-5-carboxylate + NADH + H+ (R03291, EC 1.5.1.2). Catalysed by pyrroline-5-carboxylate reductase: PYCR1, PYCR3.
  L-1-Pyrroline-3-hydroxy-5-carboxylate => Hydroxyproline. Hydroxyproline + NADP+ <=> L-1-Pyrroline-3-hydroxy-5-carboxylate + NADPH + H+ (R03293, EC 1.5.1.2). Catalysed by pyrroline-5-carboxylate reductase: PYCR1, PYCR3.
  L-erythro-4-Hydroxyglutamate => (4R)-4-Hydroxy-2-oxoglutarate. L-erythro-4-Hydroxyglutamate + 2-Oxoglutarate <=> (4R)-4-Hydroxy-2-oxoglutarate + L-Glutamate (R05052, EC 2.6.1.1). Catalysed by aspartate aminotransferase, cytoplasmic: GOT1 (113481762); aspartate aminotransferase, mitochondrial: 113484558.
  (4R)-4-Hydroxy-2-oxoglutarate => Glyoxylate + Pyruvate. (4R)-4-Hydroxy-2-oxoglutarate <=> Pyruvate + Glyoxylate (R00471, EC 4.1.3.16). Catalysed by 4-hydroxy-2-oxoglutarate aldolase: HOGA1 (113481407).
  D-Proline => 1-Pyrroline-2-carboxylate. D-Proline + Oxygen <=> 1-Pyrroline-2-carboxylate + Hydrogen peroxide (R02894, EC 1.4.3.3). Catalysed by D-amino-acid oxidase: DAO (113486029).
  Peptide => L-Proline. Peptide + H2O <=> L-Proline + Peptide (R00135, EC 3.4.11.5). Catalysed by cytosol aminopeptidase: LAP3 (113479184).
  trans-3-Hydroxy-L-proline => 1-Pyrroline-2-carboxylate. trans-3-Hydroxy-L-proline <=> 1-Pyrroline-2-carboxylate + H2O (R04374, EC 4.2.1.77). Catalysed by trans-L-3-hydroxyproline dehydratase: L3HYPDH (113480427).

Compounds on the reference map, across all species:
Peptide; S-Adenosyl-L-methionine; Pyruvate; L-Glutamate; Glyoxylate; L-Arginine; L-Ornithine; Urea; Putrescine; L-Proline; Agmatine; Sarcosine; p-Coumaroyl-CoA; Creatine; Spermidine; 4-Aminobutanoate; Feruloyl-CoA; 5-Aminopentanoate; N-Carbamoylputrescine; L-Aspartate 4-semialdehyde; Nitric oxide; 4-Aminobutyraldehyde; Guanidinoacetate; Spermine; D-Proline; Creatinine; Homocarnosine; 1,3-Diaminopropane; 4-Guanidinobutanoate; N-Carbamoylsarcosine; 5-Amino-2-oxopentanoic acid; S-Adenosylmethioninamine; Hydroxyproline; L-Glutamate 5-semialdehyde; N-Acetyl-L-glutamate 5-semialdehyde; Nopaline; Phosphocreatine; N-Methylhydantoin; 4-Guanidinobutanal; N-Acetylputrescine; 4-Acetamidobutanoate; 4-Guanidinobutanamide; Phosphoguanidinoacetate; L-Glutamyl 5-phosphate; N2-Succinyl-L-arginine; Norspermidine; N2-Succinyl-L-ornithine; 1-Pyrroline-2-carboxylate; 5-Guanidino-2-oxopentanoate; (S)-1-Pyrroline-5-carboxylate; Octopine; L-1-Pyrroline-3-hydroxy-5-carboxylate; trans-3-Hydroxy-L-proline; N-Succinyl-L-glutamate; N-Succinyl-L-glutamate 5-semialdehyde; N(omega)-Hydroxyarginine; N4-Acetylaminobutanal; L-4-Hydroxyglutamate semialdehyde; L-Arginine phosphate; (4R)-4-Hydroxy-2-oxoglutarate; L-erythro-4-Hydroxyglutamate; Feruloylputrescine; gamma-L-Glutamylputrescine; gamma-Glutamyl-gamma-aminobutyraldehyde; 4-(L-gamma-Glutamylamino)butanoate; Carboxyspermidine; Carboxynorspermidine; p-Coumaroylputrescine; cis-3-Hydroxy-L-proline

Modules complete in this genome:
  Polyamine biosynthesis, arginine => ornithine => putrescine (M00134)
  GABA biosynthesis, eukaryotes, putrescine => GABA (M00135)
  Creatine pathway (M00047)
  Proline biosynthesis, glutamate => proline (M00015)
  Proline metabolism (M00972)

Related pathways:
  Citrate cycle (TCA cycle); Arginine biosynthesis; Alanine, aspartate and glutamate metabolism; Glycine, serine and threonine metabolism; Cysteine and methionine metabolism; Lysine degradation; beta-Alanine metabolism; D-Amino acid metabolism; Glutathione metabolism; Glyoxylate and dicarboxylate metabolism; Butanoate metabolism; Pantothenate and CoA biosynthesis
